Citrate cycle (TCA cycle) - Simiduia agarivorans
KEGG pathway saga00020
Organism: Simiduia agarivorans (Prokaryotes > Bacteria > other Gammaproteobacteria > Simiduia)
Genes are placed on KEGG's reference pathway by orthology. The organism may not use every step.
Class: Metabolism > Carbohydrate metabolism

The citrate cycle (TCA cycle, Krebs cycle) is an important aerobic pathway for the final steps of the oxidation of carbohydrates and fatty acids. The cycle starts with acetyl-CoA, the activated form of acetate, derived from glycolysis and pyruvate oxidation for carbohydrates and from beta oxidation of fatty acids. The two-carbon acetyl group in acetyl-CoA is transferred to the four-carbon compound of oxaloacetate to form the six-carbon compound of citrate. In a series of reactions two carbons in citrate are oxidized to CO2 and the reaction pathway supplies NADH for use in the oxidative phosphorylation and other metabolic processes. The pathway also supplies important precursor metabolites including 2-oxoglutarate. At the end of the cycle the remaining four-carbon part is transformed back to oxaloacetate. According to the genome sequence data, many organisms seem to lack genes for the full cycle, but contain genes for specific segments.

Citrate cycle (TCA cycle, Krebs cycle) (module M00009, complete in this genome):
1) Acetyl-CoA + Oxaloacetate <=> Citrate. Citrate + CoA <=> Acetyl-CoA + H2O + Oxaloacetate (R00351, EC 2.3.3.1). Catalysed by citrate synthase: M5M_00215.
2) Citrate <=> Isocitrate. Citrate <=> cis-Aconitate + H2O (R01325, EC 4.2.1.3). Catalysed by aconitate hydratase 2 / 2-methylisocitrate dehydratase: M5M_00445. Then: Isocitrate <=> cis-Aconitate + H2O (R01900, EC 4.2.1.3). Catalysed by aconitate hydratase 2 / 2-methylisocitrate dehydratase: M5M_00445. Alternatively: Citrate <=> Isocitrate (R01324, EC 4.2.1.3). Catalysed by aconitate hydratase 2 / 2-methylisocitrate dehydratase: M5M_00445.
3) Isocitrate => 2-Oxoglutarate. Isocitrate + NADP+ <=> Oxalosuccinate + NADPH + H+ (R01899, EC 1.1.1.42). Catalysed by isocitrate dehydrogenase: M5M_03030, M5M_03140. Then: Oxalosuccinate <=> 2-Oxoglutarate + CO2 (R00268, EC 1.1.1.42). Catalysed by isocitrate dehydrogenase: M5M_03030, M5M_03140. Alternatively: Isocitrate + NADP+ <=> 2-Oxoglutarate + CO2 + NADPH + H+ (R00267, EC 1.1.1.42). Catalysed by isocitrate dehydrogenase: M5M_03030, M5M_03140.
4) 2-Oxoglutarate + Enzyme N6-(lipoyl)lysine => [Dihydrolipoyllysine-residue succinyltransferase] S-succinyldihydrolipoyllysine. 2-Oxoglutarate + Thiamin diphosphate <=> 3-Carboxy-1-hydroxypropyl-ThPP + CO2 (R00621, EC 1.2.4.2). Catalysed by 2-oxoglutarate dehydrogenase E1 component: sucA (M5M_00190). Then: 3-Carboxy-1-hydroxypropyl-ThPP + Enzyme N6-(lipoyl)lysine <=> [Dihydrolipoyllysine-residue succinyltransferase] S-succinyldihydrolipoyllysine + Thiamin diphosphate (R03316, EC 1.2.4.2). Catalysed by 2-oxoglutarate dehydrogenase E1 component: sucA. Alternatively: 2-Oxoglutarate + Enzyme N6-(lipoyl)lysine <=> [Dihydrolipoyllysine-residue succinyltransferase] S-succinyldihydrolipoyllysine + CO2 (R01700, EC 1.2.4.2). Catalysed by 2-oxoglutarate dehydrogenase E1 component: sucA.
5) [Dihydrolipoyllysine-residue succinyltransferase] S-succinyldihydrolipoyllysine <=> Succinyl-CoA + Enzyme N6-(dihydrolipoyl)lysine. Succinyl-CoA + Enzyme N6-(dihydrolipoyl)lysine <=> CoA + [Dihydrolipoyllysine-residue succinyltransferase] S-succinyldihydrolipoyllysine (R02570, EC 2.3.1.61). Catalysed by 2-oxoglutarate dehydrogenase E2 component (dihydrolipoamide succinyltransferase): M5M_00185.
6) Enzyme N6-(dihydrolipoyl)lysine <=> Enzyme N6-(lipoyl)lysine. Enzyme N6-(dihydrolipoyl)lysine + NAD+ <=> Enzyme N6-(lipoyl)lysine + NADH + H+ (R07618, EC 1.8.1.4). Catalysed by dihydrolipoyl dehydrogenase: M5M_00180.
7) Succinyl-CoA <=> Succinate. ATP + Succinate + CoA <=> ADP + Orthophosphate + Succinyl-CoA (R00405, EC 6.2.1.5). Catalysed by succinyl-CoA synthetase alpha subunit: M5M_00170; succinyl-CoA synthetase beta subunit: sucC (M5M_00175).
8) Succinate <=> Fumarate. Quinone + Succinate <=> Hydroquinone + Fumarate (R02164, EC 1.3.5.1). Catalysed by succinate dehydrogenase flavoprotein subunit: sdhA (M5M_00200); succinate dehydrogenase iron-sulfur subunit: sdhB (M5M_00195); succinate dehydrogenase cytochrome b subunit: M5M_00210; succinate dehydrogenase membrane anchor subunit: M5M_00205.
9) Fumarate <=> (S)-Malate. (S)-Malate <=> Fumarate + H2O (R01082, EC 4.2.1.2). Catalysed by fumarate hydratase, class I: M5M_08180.
10) (S)-Malate <=> Oxaloacetate. (S)-Malate + NAD+ <=> Oxaloacetate + NADH + H+ (R00342, EC 1.1.1.37). Catalysed by malate dehydrogenase: M5M_03600.

Pyruvate oxidation, pyruvate => acetyl-CoA (module M00307, complete in this genome):
1) Pyruvate + Thiamin diphosphate => 2-(alpha-Hydroxyethyl)thiamine diphosphate. Pyruvate + Thiamin diphosphate <=> 2-(alpha-Hydroxyethyl)thiamine diphosphate + CO2 (R00014, EC 1.2.4.1). Catalysed by pyruvate dehydrogenase E1 component: aceE (M5M_05837).
2) 2-(alpha-Hydroxyethyl)thiamine diphosphate + Enzyme N6-(lipoyl)lysine <=> [Dihydrolipoyllysine-residue acetyltransferase] S-acetyldihydrolipoyllysine + Thiamin diphosphate (R03270, EC 1.2.4.1). Catalysed by pyruvate dehydrogenase E1 component: aceE.
3) [Dihydrolipoyllysine-residue acetyltransferase] S-acetyldihydrolipoyllysine <=> Acetyl-CoA + Enzyme N6-(dihydrolipoyl)lysine. Acetyl-CoA + Enzyme N6-(dihydrolipoyl)lysine <=> CoA + [Dihydrolipoyllysine-residue acetyltransferase] S-acetyldihydrolipoyllysine (R02569, EC 2.3.1.12). Catalysed by pyruvate dehydrogenase E2 component (dihydrolipoyllysine-residue acetyltransferase): M5M_05835.
Alternative to steps 1-3: Pyruvate => Acetyl-CoA. Pyruvate + CoA + NAD+ <=> Acetyl-CoA + CO2 + NADH + H+ (R00209, EC 1.2.1.104). Catalysed by pyruvate dehydrogenase E1 component: aceE; dihydrolipoyl dehydrogenase: M5M_00180; pyruvate dehydrogenase E2 component (dihydrolipoyllysine-residue acetyltransferase): M5M_05835.
4) Enzyme N6-(dihydrolipoyl)lysine <=> Enzyme N6-(lipoyl)lysine. Reaction R07618 (M5M_00180), as in step 6 of module M00009.

Further reactions:
Oxaloacetate => Phosphoenolpyruvate. ATP + Oxaloacetate <=> ADP + Phosphoenolpyruvate + CO2 (R00341, EC 4.1.1.49). Catalysed by phosphoenolpyruvate carboxykinase (ATP): M5M_13255.

Compounds on the reference map, across all species:
Pyruvate; Acetyl-CoA; 2-Oxoglutarate; Oxaloacetate; Succinate; Thiamin diphosphate; Phosphoenolpyruvate; Succinyl-CoA; Fumarate; (S)-Malate; Citrate; Isocitrate; cis-Aconitate; 2-(alpha-Hydroxyethyl)thiamine diphosphate; Oxalosuccinate; 3-Carboxy-1-hydroxypropyl-ThPP; Enzyme N6-(lipoyl)lysine; Enzyme N6-(dihydrolipoyl)lysine; [Dihydrolipoyllysine-residue succinyltransferase] S-succinyldihydrolipoyllysine; [Dihydrolipoyllysine-residue acetyltransferase] S-acetyldihydrolipoyllysine

Modules complete in this genome:
Citrate cycle, first carbon oxidation, oxaloacetate => 2-oxoglutarate (M00010)
Citrate cycle, second carbon oxidation, 2-oxoglutarate => oxaloacetate (M00011)
Citrate cycle (TCA cycle, Krebs cycle) (M00009)
Pyruvate oxidation, pyruvate => acetyl-CoA (M00307)

Related pathways:
Glycolysis / Gluconeogenesis; Ascorbate and aldarate metabolism; Fatty acid biosynthesis; Fatty acid degradation; Oxidative phosphorylation; Arginine biosynthesis; Alanine, aspartate and glutamate metabolism; Valine, leucine and isoleucine degradation; Tyrosine metabolism; D-Amino acid metabolism; Glyoxylate and dicarboxylate metabolism
